folate transformations II

Organism: Helianthus annuus
Source: SunflowerCyc enzyme list, placed on PMN pathways by enzyme name (computationally predicted pathway/genome database)

Reaction steps:
1. L-serine + a tetrahydrofolate <=> glycine + a 5,10-methylenetetrahydrofolate + H2O (EC 2.1.2.1; GLYOHMETRANS-RXN)
   enzyme: 5,10-methylenetetrahydrofolate:glycine hydroxymethyltransferase, encoded by HanXRQChr16g0511981, HanXRQChr05g0163671, HanXRQChr14g0436381, HanXRQChr14g0455201, HanXRQChr01g0002211, HanXRQChr17g0548331, HanXRQChr06g0181221, HanXRQChr15g0485781, HanXRQChr15g0475391, HanXRQChr11g0324441, HanXRQChr10g0298111
   follows step 3, 6
2. a 5,10-methylenetetrahydrofolate + dUMP => dTMP + a 7,8-dihydrofolate (EC 2.1.1.45; THYMIDYLATESYN-RXN)
   enzyme: thymidylate synthase, encoded by HanXRQChr13g0426581, HanXRQChr03g0073361, HanXRQChr15g0486871
   follows step 4
3. a 7,8-dihydrofolate + NADPH + H+ => a tetrahydrofolate + NADP+ (EC 1.5.1.3; DIHYDROFOLATEREDUCT-RXN)
   enzyme: dihydrofolate reductase, encoded by HanXRQChr13g0426581, HanXRQChr14g0444921, HanXRQChr03g0073361, HanXRQChr15g0486871, HanXRQChr02g0046831, HanXRQChr02g0046841
4. glycine + a tetrahydrofolate + NAD+ => a 5,10-methylenetetrahydrofolate + ammonium + CO2 + NADH (EC 1.4.1.27; GCVMULTI-RXN)
   enzyme: gcv system, encoded by HanXRQChr14g0447441, HanXRQChr02g0033071
   follows step 6
5. a 5,10-methylenetetrahydrofolate + H+ + NADH => a 5-methyltetrahydrofolate + NAD+ (EC 1.5.1.20; 1.5.1.20-RXN)
   enzyme: 5,10-methylenetetrahydrofolate reductase, encoded by HanXRQChr04g0120771, HanXRQChr06g0170341
   follows step 1
6. L-homocysteine + a 5-methyltetrahydrofolate => L-methionine + a tetrahydrofolate (EC 2.1.1.13; HOMOCYSMETB12-RXN)
   no enzyme is linked to this step in the database
7. a tetrahydrofolate + ATP + formate <=> an N10-formyltetrahydrofolate + ADP + phosphate (EC 6.3.4.3; FORMATETHFLIG-RXN)
   enzyme: formate:tetrahydropteroylpolyglutamate ligase, encoded by HanXRQChr07g0196791, HanXRQChr11g0344961
8. a 5,10-methylenetetrahydrofolate + NADP+ <=> a 5,10-methenyltetrahydrofolate + NADPH (EC 1.5.1.5; METHYLENETHFDEHYDROG-NADP-RXN)
   enzyme: methylenetetrahydrofolate dehydrogenase, encoded by HanXRQChr10g0284491, HanXRQChr04g0121621, HanXRQChr01g0000651, HanXRQChr15g0483701
   follows step 1, 4
9. a (6S)-5-formyltetrahydrofolate + ATP => a 5,10-methenyltetrahydrofolate + ADP + phosphate (EC 6.3.3.2; 5-FORMYL-THF-CYCLO-LIGASE-RXN)
   enzyme: 5-formyltetrahydrofolate cyclo-ligase, encoded by HanXRQChr17g0533551, HanXRQChr17g0533531, HanXRQChr17g0533561, HanXRQChr02g0045351
   follows step 10
10. a 5,10-methenyltetrahydrofolate + H2O => a (6S)-5-formyltetrahydrofolate + H+ (RXN-6321)
   no enzyme is linked to this step in the database
   follows step 8
11. a 5,10-methenyltetrahydrofolate + H2O <=> an N10-formyltetrahydrofolate + H+ (EC 3.5.4.9; METHENYLTHFCYCLOHYDRO-RXN)
   enzyme: methenyltetrahydrofolate cyclohydrolase, encoded by HanXRQChr10g0284491, HanXRQChr04g0121621, HanXRQChr01g0000651, HanXRQChr15g0483701
   follows step 9, 8

Genes (31): HanXRQChr16g0511981, HanXRQChr05g0163671, HanXRQChr14g0436381, HanXRQChr14g0455201, HanXRQChr01g0002211, HanXRQChr17g0548331, HanXRQChr06g0181221, HanXRQChr15g0485781, HanXRQChr15g0475391, HanXRQChr11g0324441, HanXRQChr10g0298111, HanXRQChr13g0426581, HanXRQChr03g0073361, HanXRQChr15g0486871, HanXRQChr14g0444921, HanXRQChr02g0046831, HanXRQChr02g0046841, HanXRQChr14g0447441, HanXRQChr02g0033071, HanXRQChr04g0120771, HanXRQChr06g0170341, HanXRQChr07g0196791, HanXRQChr11g0344961, HanXRQChr10g0284491, HanXRQChr04g0121621, HanXRQChr01g0000651, HanXRQChr15g0483701, HanXRQChr17g0533551, HanXRQChr17g0533531, HanXRQChr17g0533561, HanXRQChr02g0045351

Identifier: PWY-3841
Pathway class: Folate Transformations
Evidence in the reference record: computational

Summary (from the reference record of this pathway):
General information: The formation of the formyl and methyl derivatives of tetrahydrofolate (vitamin B9) (tetrahydrofolate biosynthesis II) directly involved in or representing sidesteps of the biosynthesis of this vital cofactors [PMID 9190084] [PMID 10785666] is displayed in this pathway. Folates are involved in a wide range of key metabolic functions in plants [PMID 11960743] [PMID 12644692] mediating fluxes through C1-pathways with a high demand for methylated compounds such as secondary metabolites [PMID 11337394]. Plants prefer the polyglutamylated forms of folates (compare folate polyglutamylation, folate polyglutamylation II) since the turnover rate of those compounds is markedly increased [PMID 9190084] and meets the high demands for folates as observed in plants [PMID 11960743]. In addition the conjugated forms of folate facilitate the retention of the vitamin within the cell and its subcellular compartments [PMID 1916088]. The plant enzymes involved in this pathway, although essentially catalyzing the same steps, have been found to differ in many regards from their bacterial counterparts [PMID 9190084] [PMID 14745019] [PMID 15500462]. Special information: Folates are tripartite molecules and are made up of pterin, p-aminobenzoate (pPABA) and glutamate moieties. The one-carbon units are either attached to the N-5 of the pterin moietie, to the N-10 of the pPAPA moiety or are brigded in between those two (e.g. 5,10-methenyl or methylene-THF). The different forms of folates are jointly connected and easily convertible into each other through a tight network of reactions (folate transformations I). Most of the enzymes have been identified in plants but some of them such as the formyltetrahydrofolate deformylase, presumably involved in the mutual conversion of tetrahydrofolate and its 10-formyl derivative remain to be demonstrated. Among the many folates (6S)-5-formyl-tetrahydrofolate mono-L-glutamate is the most enigmatic compound involved in the folate biosynthesis. (6S)-5-formyl-tetrahydrofolate mono-L-glutamate is the only folate derivative that does not serve as a cofactor in the C1-metabolism, but it is the most frequent and stable form of folates found in plants [PMID 8480361]. Moreover, (6S)-5-formyl-tetrahydrofolate mono-L-glutamate is known to inhibit most of the folate dependent enzymes at physiological concentrations. The biological role of this compound is still poorly understood but it has been discussed as factor involved in the regulation of essential biosynthetic steps such as the formation of serine during photorespiration [PMID 15888445] [PMID 12207015]. The complete set of folate enzymes is only present in mitochondria. However, the recent discovery that folylpolyglutamate synthases are present in cytosol, mitochondria and plastids with each of them encoded by a different gene in Arabidopsis thaliana [PMID 11752472] points to the fact that at least parts of the pathway can be carried out independently in those compartments. Interestingly, the enzyme hydrolyzing the polyglutamylated folates (γ-glutamyl hydrolase) has been found to be an extracellular enzyme in plants [PMID 8912628]. Consequently, the transport and exact conversion of folates and their derivatives within the different cell compartments and their regulation pattern remains to be clarified before successfully attempting the endeavor to genetically engineer this pathway.
